Organism: Nitratireductor basaltis. Proteins placed by automatic annotation (unreviewed entries).

Sub-pathway: L-threonine from L-aspartate
Step 1 of 5: aspartate kinase (EC 2.7.2.4). Genes: EL18_03236 (A0A084U7P3)
  L-aspartate + ATP = 4-phospho-L-aspartate + ADP [RHEA:23776]
Step 2 of 5: aspartate-semialdehyde dehydrogenase (EC 1.2.1.11). Genes: asd (EL18_02791, A0A084U6F3)
  L-aspartate 4-semialdehyde + phosphate + NADP(+) = 4-phospho-L-aspartate + NADPH + H(+) [RHEA:24284]
Step 4 of 5: homoserine kinase (EC 2.7.1.39). Genes: thrB (EL18_01790, A0A084UCR4)
  L-homoserine + ATP = O-phospho-L-homoserine + ADP + H(+) [RHEA:13985]
Step 5 of 5: threonine synthase (EC 4.2.3.1). Genes: EL18_01781 (A0A084UCQ5)
  O-phospho-L-homoserine + H2O = L-threonine + phosphate [RHEA:10840]

Not placed at a step:
Other members. Genes: EL18_01284 (A0A084UBB8)

Pathway: L-threonine biosynthesis (amino-acid biosynthesis) in Nitratireductor basaltis.
